# Cell wall organisation > cutin and suberin > cuticular lipid formation > acyl-reduction pathway

Organism: Oryza sativa ssp. japonica
Source: MapMan bin assignment (PLAZA 5.0)

Cell wall organisation > cutin and suberin > cuticular lipid formation > acyl-reduction pathway > fatty acyl CoA reductase (5):
- LOC4335559 (fatty acyl-CoA reductase 1)
- LOC4335562 (fatty acyl-CoA reductase 1)
- LOC4346301 (fatty acyl-CoA reductase 1)
- LOC4347887 (putative fatty acyl-CoA reductase 7)
- LOC9267826 (fatty acyl-CoA reductase 1)

Cell wall organisation > cutin and suberin > cuticular lipid formation > acyl-reduction pathway > wax ester synthase and diacylglycerol acyltransferase (4):
- LOC4324391 (wax ester synthase/diacylglycerol acyltransferase 11)
- LOC4325602 (wax ester synthase/diacylglycerol acyltransferase 11)
- LOC4325603 (wax ester synthase/diacylglycerol acyltransferase 11)
- LOC4339567 (wax ester synthase/diacylglycerol acyltransferase 11)

Identifier: 21.9.1.6
Parent bin: Cell wall organisation > cutin and suberin > cuticular lipid formation
Child terms with annotated genes: Cell wall organisation > cutin and suberin > cuticular lipid formation > acyl-reduction pathway > fatty acyl CoA reductase (5); Cell wall organisation > cutin and suberin > cuticular lipid formation > acyl-reduction pathway > wax ester synthase and diacylglycerol acyltransferase (4)
